1-deoxy-D-xylulose 5-phosphate biosynthesis in Psychrobacter sanguinis

Class: Metabolic intermediate biosynthesis. Proteins placed by automatic annotation (unreviewed entries).

Sub-pathway: 1-deoxy-D-xylulose 5-phosphate from D-glyceraldehyde 3-phosphate and pyruvate
Step 1 of 1: 1-deoxy-D-xylulose-5-phosphate synthase (EC 2.2.1.7). Genes: dxs (GB996_01250, A0A844LX85)
  D-glyceraldehyde 3-phosphate + pyruvate + H(+) = 1-deoxy-D-xylulose 5-phosphate + CO2 [RHEA:12605]
